Organism: Companilactobacillus tucceti DSM 20183. Proteins placed by automatic annotation (unreviewed entries).

Sub-pathway: 5-phospho-alpha-D-ribose 1-diphosphate from D-ribose 5-phosphate (route I)
Step 1 of 1: ribose-phosphate diphosphokinase (EC 2.7.6.1). Genes: prs (FC72_GL001668, A0A0R1J9B3)
  D-ribose 5-phosphate + ATP = 5-phospho-alpha-D-ribose 1-diphosphate + AMP + H(+) [RHEA:15609]

Pathway: 5-phospho-alpha-D-ribose 1-diphosphate biosynthesis (metabolic intermediate biosynthesis) in Companilactobacillus tucceti DSM 20183.
